Gut microbiome atlas model msp_1194: Phenylalanine, tyrosine and tryptophan biosynthesis
Organism: unclassified Lachnoclostridium (metagenomic species pangenome msp_1194)
13 reactions.
The model file names no subsystems; reactions are grouped by the subsystem or pathway that their identifiers have in BiGG, VMH, KEGG or MetaCyc, so a group may be only a fragment of its pathway.

1. L-Serine hydro-lyase (adding indoleglycerol-phosphate) (rxn00474), EC 4.2.1.20
   L-Serine + indol → H2O + L-Tryptophan  (cytosol)

2. L-Arogenate hydro-lyase (decarboxylating) (rxn00490), EC 4.2.1.51, 4.2.1.91
   H+ + Pretyrosine → H2O + CO2 + L-Phenylalanine  (cytosol)

3. Phosphoenolpyruvate:D-erythrose-4-phosphate (rxn01332), EC 2.5.1.54, 4.1.2.15
   H2O + Phosphoenolpyruvate + D-Erythrose4-phosphate → Phosphate + H+ + DAHP  (cytosol)

4. 2-Dehydro-3-deoxy-D-arabino-heptonate 7-phosphate phosphate-lyase (rxn02212), EC 4.2.3.4, 4.6.1.3
   DAHP → Phosphate + H+ + 5-Dehydroquinate  (cytosol)

5. 3-Dehydroquinate hydro-lyase (rxn02213), EC 4.2.1.10
   5-Dehydroquinate → H2O + 3-Dehydroshikimate  (cytosol)

6. Shikimate:NADP+ 5-oxidoreductase (rxn01740), EC 1.1.1.25, 1.1.1.282
   NADP + Shikimate ⇌ NADPH + H+ + 3-Dehydroshikimate  (cytosol)

7. (1S,2R)-1-C-(indol-3-yl)glycerol 3-phosphate (rxn01682), EC 4.1.2.8, 4.2.1.20
   Glyceraldehyde3-phosphate + indol → Indoleglycerol phosphate  (cytosol)

8. ATP:shikimate 3-phosphotransferase (rxn01739), EC 2.7.1.71
   ATP + Shikimate → ADP + 3-phosphoshikimate  (cytosol)

9. Phosphoenolpyruvate:3-phosphoshikimate (rxn02476), EC 2.5.1.19
   Phosphoenolpyruvate + 3-phosphoshikimate ⇌ Phosphate + H+ + 5-O--1-Carboxyvinyl-3-phosphoshikimate  (cytosol)

10. 5-O-(1-Carboxyvinyl)-3-phosphoshikimate phosphate-lyase (rxn01255), EC 4.2.3.5
   5-O--1-Carboxyvinyl-3-phosphoshikimate → Phosphate + H+ + Chorismate  (cytosol)

11. Chorismate pyruvatemutase (rxn01256), EC 5.4.99.5
   Chorismate → Prephenate  (cytosol)

12. Prephenate hydro-lyase (decarboxylating) (rxn01000), EC 4.2.1.51, 4.2.1.91
   H+ + Prephenate → H2O + CO2 + Phenylpyruvate  (cytosol)

13. Prephenate:NAD+ oxidoreductase(decarboxylating) (rxn01268), EC 1.3.1.12, 1.3.1.43, 1.3.1.52
   NAD + Prephenate → NADH + CO2 + p-hydroxyphenylpyruvate  (cytosol)